Lipid A biosynthesis in Sulfuricurvum kujiense DSM 16994

Genome GCF_000183725.1 (Campylobacterota); 9 of 9 orthologous groups present.

- LpxA, Acyl-[acyl carrier protein]--UDP-N-acetylglucosamine O-acyltransferase (COG1043; EC 2.3.1.129): SULKU_RS09235 (WP_013460698.1, 261 aa)
- LpxC, UDP-3-O-acyl-N-acetylglucosamine deacetylase (COG0774; EC 3.5.1.108): SULKU_RS02325 (WP_013459320.1, 294 aa)
- LpxD, UDP-3-O-[3-hydroxymyristoyl] glucosamine N-acyltransferase (COG1044; EC 2.3.1.191): SULKU_RS07485 (WP_013460345.1, 315 aa)
- LpxB, Lipid A disaccharide synthetase (COG0763; EC 2.4.1.182): SULKU_RS05185 (WP_013459887.1, 347 aa)
- LpxK, Tetraacyldisaccharide-1-P 4'-kinase (Lipid A 4'-kinase) (COG1663; EC 2.7.1.130): SULKU_RS07950 (WP_013460436.1, 305 aa)
- KdsA, 3-deoxy-D-manno-octulosonic acid (KDO) 8-phosphate synthase (COG2877; EC 2.5.1.55): SULKU_RS01595 (WP_013459176.1, 266 aa)
- KdsB, CMP-2-keto-3-deoxyoctulosonic acid synthetase (COG1212; EC 2.7.7.38): SULKU_RS08780 (WP_013460607.1, 239 aa), SULKU_RS12040 (WP_013461250.1, 258 aa)
- KdtA, 3-deoxy-D-manno-octulosonic-acid transferase (COG1519; EC 2.4.99.12;EC 2.4.99.13): SULKU_RS02505 (WP_013459357.1, 387 aa)
- LpxP, Palmitoleoyl-ACP: Kdo2-lipid-IV acyltransferase (COG1560; EC 2.3.1.242): SULKU_RS09530 (WP_013460757.1, 293 aa)
